Organism: Cylindrobasidium torrendii FP15055 ss-10. Proteins placed by automatic annotation (unreviewed entries).

Other members. Genes: CYLTODRAFT_395573 (A0A0D7BDS4)

Pathway: pyridoxal 5'-phosphate salvage (cofactor metabolism) in Cylindrobasidium torrendii FP15055 ss-10.
